MapMan bin: Carbohydrate metabolism > nucleotide sugar biosynthesis > UDP-D-xylose biosynthesis > UDP-D-glucuronic acid decarboxylase
Species: Zoysia japonica ssp. nagirizaki
Database: MapMan bin assignment (PLAZA 5.0)
Identifier: 3.13.5.1
Parent bin: Carbohydrate metabolism > nucleotide sugar biosynthesis > UDP-D-xylose biosynthesis

Genes assigned to this bin (10):
Zjn_sc00111.1.g00340.1.sm.mkhc, Zjn_sc00040.1.g04580.1.am.mkhc, Zjn_sc00003.1.g04460.1.sm.mkhc, Zjn_sc00001.1.g01150.1.sm.mk, Zjn_sc00001.1.g01160.1.sm.mk, Zjn_sc00005.1.g01950.1.am.mkhc, Zjn_sc00002.1.g06180.1.sm.mkhc, Zjn_sc00003.1.g04690.1.sm.mkhc, Zjn_sc00202.1.g00070.1.am.mk, Zjn_sc00115.1.g00790.1.sm.mkhc
